Organism: Solanum tuberosum
Source: MapMan bin assignment (Mercator4 v7, UniTato)

Factor *(SNM) (1):
Soltu.DM.02G034680

2 (1):
Soltu.DM.10G027890

MapMan bin: DNA damage response > nucleotide excision repair (NER) > interstrand crosslink (ICL) repair
Identifier: 13.7.4
Parent bin: DNA damage response > nucleotide excision repair (NER)
Child terms with annotated genes: DNA damage response > nucleotide excision repair (NER) > interstrand crosslink (ICL) repair > repair factor *(SNM) (1); 13 > 7 > 4 > 2 (1)
